L-methionine biosynthesis via de novo pathway in Maridesulfovibrio salexigens DSM 2638

Class: Amino-acid biosynthesis. Proteins placed by automatic annotation (unreviewed entries).

Sub-pathway: L-homoserine from L-aspartate
Step 1 of 3: aspartate kinase (EC 2.7.2.4). Genes: Desal_1997 (C6BV82)
  L-aspartate + ATP = 4-phospho-L-aspartate + ADP [RHEA:23776]
Step 2 of 3: aspartate-semialdehyde dehydrogenase (EC 1.2.1.11). Genes: asd (Desal_2301, C6BWS7)
  L-aspartate 4-semialdehyde + phosphate + NADP(+) = 4-phospho-L-aspartate + NADPH + H(+) [RHEA:24284]
Step 3 of 3: homoserine dehydrogenase (EC 1.1.1.3). Genes: Desal_2440 (C6BXJ0)
  L-homoserine + NADP(+) = L-aspartate 4-semialdehyde + NADPH + H(+) [RHEA:15761]

Sub-pathway: L-methionine from L-homocysteine (MetE route)
Step 1 of 1: 5-methyltetrahydropteroyltriglutamate--homocysteine S-methyltransferase (EC 2.1.1.14). Genes: metE (Desal_0813, C6BZ55)
  5-methyltetrahydropteroyltri-L-glutamate + L-homocysteine = tetrahydropteroyltri-L-glutamate + L-methionine [RHEA:21196]

Sub-pathway: L-methionine from L-homocysteine (MetH route)
Step 1 of 1: methionine synthase (EC 2.1.1.13). Genes: Desal_3661 (C6BTZ8)
  (6S)-5-methyl-5,6,7,8-tetrahydrofolate + L-homocysteine = (6S)-5,6,7,8-tetrahydrofolate + L-methionine [RHEA:11172]
